Archaeal ribosomal proteins in Alkalihalophilus pseudofirmus OF4

Genome GCF_000005825.2 (Bacilli); 2 of 33 orthologous groups present.

- Rpl7Ae, Ribosomal protein L7Ae (RNA K-turn-binding protein) (COG1358): BPOF4_RS00605 (WP_012957131.1, 82 aa), BPOF4_RS11510 (WP_012959348.1, 103 aa)
- RPL14A, Ribosomal protein L14E/L6E/L27E (COG2163): BPOF4_RS00750 (WP_012957159.1, 107 aa)
Not found in this genome: RPP1A (COG2058), RPL13 (COG4352), RPL15A (COG1632), RPL18A (COG1727), RPL19A (COG2147), RPL20A (COG2157), RPL21A (COG2139), RPL24A (COG2075), RPL30E (COG1911), RPL31A (COG2097), Rpl32e (COG1717), RPL34A (COG2174), Rpl35A (COG2451), RPL43A (COG1997), RPL37A (COG2126), RPL39 (COG2167), RPL40A (COG1552), RPL42A (COG1631), RPS3A (COG1890), RPS4A (COG1471), RPS6A (COG2125), RPS8A (COG2007), RPS17A (COG1383), RPS19A (COG2238), RPS24A (COG2004), RPS25 (COG4901), RPS26B (COG4830), RPS27ae (COG1998), RPS27A (COG2051), RPS28A (COG2053), RPS30 (COG4919)
